Nucleotide metabolism > deoxynucleotides > salvage pathway > thymidylate kinase
Sorghum bicolor, MapMan bin assignment (PLAZA 5.0)

Identifier: 6.3.2.3
Parent bin: Nucleotide metabolism > deoxynucleotides > salvage pathway

Genes assigned to this bin (1):
- LOC8063548 (thymidylate kinase)
